Protoheme biosynthesis in Algoriphagus lacus

Class: Porphyrin-containing compound metabolism. Proteins placed by automatic annotation (unreviewed entries).

Sub-pathway: protoheme from protoporphyrin-IX
Step 1 of 1: protoporphyrin ferrochelatase (EC 4.98.1.1); coproporphyrin ferrochelatase (EC 4.99.1.9). Genes: hemH (D0X99_07820, A0A418PTD3)
  heme b + 2 H(+) = protoporphyrin IX + Fe(2+) [RHEA:22584]
  Fe-coproporphyrin III + 2 H(+) = coproporphyrin III + Fe(2+) [RHEA:49572]
